A KEGG organism pathway
Organism: Paracoccus tegillarcae (Prokaryotes > Bacteria > Alphaproteobacteria > Paracoccus)
Derived from the reference map by orthology, which does not show that the pathway is active here.

## Reactions
- L-Selenocysteine => L-Alanine + Hydrogen selenide. L-Selenocysteine + Reduced acceptor <=> Hydrogen selenide + L-Alanine + Acceptor (R03599, EC 4.4.1.16). Catalysed by cysteine desulfurase / selenocysteine lyase: CUV01_02515.
- Hydrogen selenide => Selenophosphoric acid. ATP + Hydrogen selenide + H2O <=> AMP + Selenophosphoric acid + Orthophosphate (R03595, EC 2.7.9.3). Catalysed by selenide, water dikinase: CUV01_00605.
- Selenate => Adenylyl selenate. ATP + Selenate <=> Diphosphate + Adenylyl selenate (R04929, EC 2.7.7.4). Catalysed by sulfate adenylyltransferase: CUV01_18360.
- L-Selenocystathionine => Selenohomocysteine. L-Selenocystathionine + H2O <=> Selenohomocysteine + Ammonia + Pyruvate (R04941, EC 4.4.1.13). Catalysed by cysteine-S-conjugate beta-lyase: CUV01_05385.
- Selenohomocysteine => L-Selenomethionine. Selenohomocysteine + 5-Methyltetrahydropteroyltri-L-glutamate <=> L-Selenomethionine + Tetrahydropteroyltri-L-glutamate (R09365, EC 2.1.1.13, 2.1.1.14). Catalysed by 5-methyltetrahydrofolate--homocysteine methyltransferase: CUV01_00145, CUV01_01070, CUV01_14280, CUV01_14285; 5-methyltetrahydropteroyltriglutamate--homocysteine methyltransferase: CUV01_13395.
- L-Selenomethionine => Selenomethionyl-tRNA(Met). ATP + L-Selenomethionine + tRNA(Met) <=> AMP + Diphosphate + Selenomethionyl-tRNA(Met) (R04773, EC 6.1.1.10). Catalysed by methionyl-tRNA synthetase: CUV01_10955.
- Selenite => Hydrogen selenide. Hydrogen selenide + 3 NADP+ + 3 H2O <=> Selenite + 3 NADPH + 5 H+ (R03596, EC 1.8.1.9). Catalysed by thioredoxin reductase (NADPH): trxB (CUV01_16975).
- Methylselenic acid => Methaneselenol. 2 NADPH + 2 H+ + Methylselenic acid <=> 2 NADP+ + 2 H2O + Methaneselenol (R09372, EC 1.8.1.9). Catalysed by thioredoxin reductase (NADPH): trxB.

Name of this pathway: Selenocompound metabolism - Paracoccus tegillarcae
KEGG pathway paro00450
Class: Metabolism > Metabolism of other amino acids
